# Protein biosynthesis > mRNA quality control > NMD Nonsense-Mediated Decay > eRF1-eRF3 aberrant mRNA detection complex > GTPase component eRF3

Organism: Acer truncatum
Source: MapMan bin assignment (PLAZA 5.0)

Genes assigned to this bin (1):
- Atru.chr9.943

Identifier: 17.3.2.1.2
Parent bin: Protein biosynthesis > mRNA quality control > NMD Nonsense-Mediated Decay > eRF1-eRF3 aberrant mRNA detection complex
